Organism: Beta vulgaris
Source: MapMan bin assignment (PLAZA 5.0)

Genes assigned to this bin (9):
EL10Ac1g00232, EL10Ac3g05601, EL10Ac5g11431, EL10Ac5g12172, EL10Ac5g12967, EL10Ac6g14445, EL10Ac7g16299, EL10Ac7g16301, EL10Ac7g16306

MapMan bin: Solute transport > channels > anion channel (QUAC/ALMT)
Identifier: 24.3.11
Parent bin: Solute transport > channels
